Naphthalene degradation - Woronichinia naegeliana
KEGG pathway wna00626
Organism: Woronichinia naegeliana (Prokaryotes > Bacteria > Cyanobacteriota > Woronichinia)
Genes are placed on KEGG's reference pathway by orthology. The organism may not use every step.
Only part of this genome's gene assignments is listed here.
Class: Metabolism > Xenobiotics biodegradation and metabolism

Reactions
- 1-Hydroxymethylnaphthalene => 1-Naphthaldehyde. 1-Hydroxymethylnaphthalene + NAD+ <=> 1-Naphthaldehyde + NADH + H+ (R06917, EC 1.1.1.1). Catalysed by S-(hydroxymethyl)glutathione dehydrogenase / alcohol dehydrogenase: KA717_35420; acetaldehyde dehydrogenase / alcohol dehydrogenase: adhE (KA717_14400).
- (2-Naphthyl)methanol => 2-Naphthaldehyde. (2-Naphthyl)methanol + NAD+ <=> 2-Naphthaldehyde + NADH + H+ (R06927, EC 1.1.1.1). Catalysed by S-(hydroxymethyl)glutathione dehydrogenase / alcohol dehydrogenase: KA717_35420; acetaldehyde dehydrogenase / alcohol dehydrogenase: adhE.
